# DNA replication - Megamonas hypermegale
KEGG pathway mhg03030
Organism: Megamonas hypermegale (Prokaryotes > Bacteria > other Bacillota > Megamonas)
Genes are placed on KEGG's reference pathway by orthology. The organism may not use every step.
Class: Genetic Information Processing > Replication and repair

A complex network of interacting proteins and enzymes is required for DNA replication. Generally, DNA replication follows a multistep enzymatic pathway. At the DNA replication fork, a DNA helicase (DnaB or MCM complex) precedes the DNA synthetic machinery and unwinds the duplex parental DNA in cooperation with the SSB or RPA. On the leading strand, replication occurs continuously in a 5 to 3 direction, whereas on the lagging strand, DNA replication occurs discontinuously by synthesis and joining of short Okazaki fragments. In prokaryotes, the leading strand replication apparatus consists of a DNA polymerase (pol III core), a sliding clamp (beta), and a clamp loader (gamma delta complex). The DNA primase (DnaG) is needed to form RNA primers. Normally, during replication of the lagging-strand DNA template, an RNA primer is removed either by an RNase H or by the 5 to 3 exonuclease activity of DNA pol I, and the DNA ligase joins the Okazaki fragments. In eukaryotes, three DNA polymerases (alpha, delta, and epsilon) have been identified. DNA primase forms a permanent complex with DNA polymerase alpha. PCNA and RFC function as a clamp and a clamp loader. FEN 1 and RNase H1 remove the RNA from the Okazaki fragments and DNA ligase I joins the DNA.

## Genes
MHY_07620: DNA polymerase III, epsilon subunit and related 3'-5' exonucleases [K02342; EC 2.7.7.7]
MHY_21200: DNA polymerase III, alpha chain, Gram-positive type [K03763; EC 2.7.7.7]
MHY_08750: DNA polymerase III, subunits gamma and tau [K02343; EC 2.7.7.7]
MHY_18960: hypothetical protein [K02341; EC 2.7.7.7]
MHY_19350: DNA polymerase III, delta subunit [K02340; EC 2.7.7.7]
MHY_05960: DNA polymerase III, beta subunit [K02338; EC 2.7.7.7]
MHY_21250: DNA primase, catalytic core [K02316; EC 2.7.7.101]
MHY_06190: single-strand binding protein [K03111]
MHY_17070: Ribonuclease HII [K03470; EC 3.1.26.4]
